Organism: Eucalyptus grandis
Source: MapMan bin assignment (PLAZA 5.0)

Genes assigned to this bin (1):
- LOC104442014 (uncharacterized LOC104442014)

MapMan bin: Coenzyme metabolism > chlorophyll metabolism > chlorophyll homeostasis > regulatory factor (BCM)
Identifier: 7.13.3.1
Parent bin: Coenzyme metabolism > chlorophyll metabolism > chlorophyll homeostasis
